Organism: Methanoculleus bourgensis, genome GCF_900036045.1 (Euryarchaeota); 5 of 8 orthologous groups of one pathway present.

- CdsA, CDP-diglyceride synthetase (COG0575; EC 2.7.7.41): MAB1_RS09895 (WP_062264851.1, 166 aa)
  a 1,2-diacyl-sn-glycero-3-phosphate + CTP + H(+) = a CDP-1,2-diacyl-sn-glycerol + diphosphate
- Cls, Phosphatidylserine/phosphatidylglycerophosphate/cardiolipin synthase (COG1502; EC 2.7.8.8): MAB1_RS03330 (WP_062262196.1, 256 aa), MAB1_RS13305 (WP_062266187.1, 479 aa), MAB1_RS13360 (WP_062266206.1, 558 aa)
  a CDP-1,2-diacyl-sn-glycerol + L-serine = a 1,2-diacyl-sn-glycero-3-phospho-L-serine + CMP + H(+)
- PgsA, Phosphatidylglycerophosphate synthase (COG0558; EC 2.7.8.5): MAB1_RS00540 (WP_062261068.1, 198 aa), MAB1_RS02420 (WP_062261846.1, 200 aa), MAB1_RS06040 (WP_062263306.1, 210 aa)
  a CDP-1,2-diacyl-sn-glycerol + sn-glycerol 3-phosphate = a 1,2-diacyl-sn-glycero-3-phospho-(1'-sn-glycero-3'-phosphate) + CMP + H(+)
- PgpA, Phosphatidylglycerophosphatase A (COG1267; EC 3.1.3.27): MAB1_RS05515 (WP_062263095.1, 144 aa)
  a 1,2-diacyl-sn-glycero-3-phospho-(1'-sn-glycero-3'-phosphate) + H2O = a 1,2-diacyl-sn-glycero-3-phospho-(1'-sn-glycerol) + phosphate
- PgpB, Membrane-associated phospholipid phosphatase (COG0671; EC 3.1.3.27): MAB1_RS02340 (WP_062261807.1, 324 aa)
  a 1,2-diacyl-sn-glycero-3-phospho-(1'-sn-glycero-3'-phosphate) + H2O = a 1,2-diacyl-sn-glycero-3-phospho-(1'-sn-glycerol) + phosphate
Not found in this genome: PlsB (COG2937), PlsC (COG0204), Psd (COG0688)

Pathway or system: Phospholipid biosynthesis.
